# Phytohormone action > signalling peptides > NCRP (non-cysteine-rich-peptide) category > CIF-peptide activity

Organism: Lupinus albus
Source: MapMan bin assignment (PLAZA 5.0)

Phytohormone action > signalling peptides > NCRP (non-cysteine-rich-peptide) category > CIF-peptide activity > TWS-precursor polypeptide (TWS1) (3):
- Lalb_Chr08g0245501
- Lalb_Chr11g0062841
- Lalb_Chr23g0267451

Phytohormone action > signalling peptides > NCRP (non-cysteine-rich-peptide) category > CIF-peptide activity > CIF-precursor polypeptide (2):
Lalb_Chr01g0007961 Lalb_Chr03g0032901

Phytohormone action > signalling peptides > NCRP (non-cysteine-rich-peptide) category > CIF-peptide activity > CIF/TWS1-peptide receptor (GSO) (2):
Lalb_Chr15g0083681 Lalb_Chr07g0188161

Identifier: 11.10.1.4
Parent bin: Phytohormone action > signalling peptides > NCRP (non-cysteine-rich-peptide) category
Child terms with annotated genes: Phytohormone action > signalling peptides > NCRP (non-cysteine-rich-peptide) category > CIF-peptide activity > TWS-precursor polypeptide (TWS1) (3); Phytohormone action > signalling peptides > NCRP (non-cysteine-rich-peptide) category > CIF-peptide activity > CIF-precursor polypeptide (2); Phytohormone action > signalling peptides > NCRP (non-cysteine-rich-peptide) category > CIF-peptide activity > CIF/TWS1-peptide receptor (GSO) (2)
